D-alanine biosynthesis in Rickettsia philipii str. 364D

Class: Amino-acid biosynthesis. Proteins placed by automatic annotation (unreviewed entries).

Sub-pathway: D-alanine from L-alanine
Step 1 of 1: alanine racemase (EC 5.1.1.1). Genes: alr (RSA_00695, H6PW08)
  L-alanine = D-alanine [RHEA:20249]
